Organism: Streptomyces cadmiisoli. Proteins placed by automatic annotation (unreviewed entries).

Sub-pathway: phosphatidylethanolamine from CDP-diacylglycerol
Step 2 of 2: phosphatidylserine decarboxylase (EC 4.1.1.65). Genes: psd (DN051_09635, A0A2Z4IVV6)
  a 1,2-diacyl-sn-glycero-3-phospho-L-serine + H(+) = a 1,2-diacyl-sn-glycero-3-phosphoethanolamine + CO2 [RHEA:20828]

Pathway: phosphatidylethanolamine biosynthesis (phospholipid metabolism) in Streptomyces cadmiisoli.
